4-aminobutanoate degradation IV

Organism: Prunus persica
Source: PpersicaCyc enzyme list, placed on PMN pathways by enzyme name (computationally predicted pathway/genome database)

Identifier: PWY-6473
Synonyms: GABA metabolism during fruit ripening; 4-aminobutyrate degradation IV; 4-aminobutanoic acid degradation IV
Pathway class: 4-Aminobutanoate Degradation
Evidence in the reference record: computational

Summary (from the reference record of this pathway):
General background: 4-aminobutyrate (syn. γ-aminobutyrate - GABA), a non-protein amino acid represents an important component of the free amino acid pool in plants [PMID 10529826]. It has been demonstrated that GABA is involved in many physiological incidents in plants such as stress protection, contribution to C:N balance, regulation of cytosolic pH, defense against pathogens, and a role of osmoregulation in the cell (for comprehensive review see [PMID 15003233]. In addition a new role has been attributed to GABA, the role of a signaling compound involved in plant glutamate regulation [PMID 14624837] [PMID 15003233]. About the pathway: The degradation of γ:-aminobutyrate (also referred to as GABA shunt) comprises basically three enzymatic steps, a decarboyxlation step from glutamate (compare L-glutamate degradation IV), a transamination step that converts GABA into succinic semialdehyde followed by a dehydrogenase that forms succinate. Succinate than may enter the TCA cycle II (plants and fungi) which is a central component of carbohydrate metabolism. The following enzyme, succinic semialdehyde dehydrogenase (SSADH) can catalyze the turnover of the semialdehyde to succinate either using NAD or NADP as cofactors. So far only the NAD-dependent succinic semialdehyde dehydrogenase has been identified and characterized in <Arabidopsis thaliana [PMID 12740438] [PMID 10517851]. Arabiodpsis mutants deficient in SSADH are characterized by the accumulation of reactive oxygen intermediates (ROI) that causes necrotic lesions and dwarfism. Moreover these plants accumulate γ-hydroxybutyrate a side product which may be the reason for observed aberrant phenotypes indicating a possible relationship between GABA shunt and the occurrence of ROI [PMID 15642352]. About This Pathway 4-aminobutanoate is a neurotransmitter inhibitor and is known to lower the blood pressure in humans [PMID 12627188]. The foods containing 4-aminobutanoate or GABA receives a lot of attention due to their known human health benefits. Wheat germ, wine and chocolate are some of the food products containing 4-aminobutanoate. Several plants synthesize GABA under stress conditions such as anaerobic conditions, low pH, low or high temperatures, darkness, and mechanical manipulation. GABA in plants provides protection against oxidative stress, and is also involved in pollen growth and development. Solanum lycopersicum plants have relatively higher levels of GABA [PMID 17955994], the molecular mechanism underlying GABA accumulation and catabolism is only now being revealed with several enzymes in this pathways being cloned and characterized [PMID 18713763]. It is currently assumed that the main GABA transaminase in plants utilizes pyruvate rather than 2-ketoglutarate. In Arabidopsis thaliana, only the AT3G22200-LER gene, which encodes a pyruvate-dependent transminase (GABA-TP), have been isolated. In an in vitro study, recombinant Arabidopsis GABA-TP used pyruvate and glyoxylate but not 2;-ketoglutarate as an amine acceptor. The GABA contents in flowers of an Arabidopsis GABA-TP-disrupted mutant were 100-fold higher than those measured in wild-type plants [PMID 12859897]. Transaminase activity has also been studied in soybean seeds, rice roots, tobacco leaves, radish mature leaves, tomato leaves and potato tubers, and in all of these cases, pyruvate-dependent activities were 1.2-19 times higher than 2-ketoglutarate-dependent activities [PMID 16658005, 16663565]. The dehydrogenases studied from plants so far appear to prefer NAD [PMID 18713763].

Reactions in order:
1. 4-aminobutanoate + pyruvate => succinate semialdehyde + L-alanine (EC 2.6.1.96; RXN-6902)
   enzyme: gamma aminobutyrate transaminase, encoded by Prupe.3G186500
2. succinate semialdehyde + H2O + NAD+ => succinate + NADH + 2 H+ (EC 1.2.1.24; SUCCINATE-SEMIALDEHYDE-DEHYDROGENASE-RXN)
   enzyme: succinate semialdehyde dehydrogenase (NAD+), encoded by Prupe.4G128100

Genes (2): Prupe.3G186500, Prupe.4G128100
